Organism: Salmo salar. Proteins placed by automatic annotation (unreviewed entries).

Sub-pathway: acetoacetate and fumarate from L-phenylalanine
Step 1 of 6: phenylalanine 4-monooxygenase (EC 1.14.16.1). Genes: LOC106576281 (A0A1S3N0K4), LOC106609449 (A0A1S3SHG1)
  (6R)-L-erythro-5,6,7,8-tetrahydrobiopterin + L-phenylalanine + O2 = (4aS,6R)-4a-hydroxy-L-erythro-5,6,7,8-tetrahydrobiopterin + L-tyrosine [RHEA:20273]
Step 2 of 6: tyrosine transaminase (EC 2.6.1.5); aromatic-amino-acid transaminase (EC 2.6.1.57). Genes: tat (A0A1S3KMD9), LOC106573680 (A0A1S3MMH0)
  L-tyrosine + 2-oxoglutarate = 3-(4-hydroxyphenyl)pyruvate + L-glutamate [RHEA:15093]
Step 4 of 6: homogentisate 1,2-dioxygenase (EC 1.13.11.5). Genes: LOC106590602 (A0A1S3QB34)
  homogentisate + O2 = 4-maleylacetoacetate + H(+) [RHEA:15449]
Step 5 of 6: maleylacetoacetate isomerase (EC 5.2.1.2); glutathione transferase (EC 2.5.1.18). Genes: LOC106593072 (A0A1S3QIP7)
  4-maleylacetoacetate = 4-fumarylacetoacetate [RHEA:14817]
  RX + glutathione = an S-substituted glutathione + a halide anion + H(+) [RHEA:16437]

Pathway: L-phenylalanine degradation (amino-acid degradation) in Salmo salar.
